# Vitamin B6 metabolism - Tolumonas auensis
KEGG pathway tau00750
Organism: Tolumonas auensis (Prokaryotes > Bacteria > other Gammaproteobacteria > Tolumonas)
The steps and any description are KEGG's general ones. This genome's genes are matched to them by orthology.
Class: Metabolism > Metabolism of cofactors and vitamins

Pyridoxal phosphate biosynthesis, erythrose-4P => pyridoxal-P (module M00124, complete in this genome)
1. D-Erythrose 4-phosphate <=> 4-Phospho-D-erythronate. D-Erythrose 4-phosphate + NAD+ + H2O <=> 4-Phospho-D-erythronate + NADH + H+ (R01825, EC 1.2.1.72). Catalysed by D-erythrose 4-phosphate dehydrogenase: Tola_2349.
2. 4-Phospho-D-erythronate <=> 2-Oxo-3-hydroxy-4-phosphobutanoate. 4-Phospho-D-erythronate + NAD+ <=> 2-Oxo-3-hydroxy-4-phosphobutanoate + NADH + H+ (R04210, EC 1.1.1.290). Catalysed by erythronate-4-phosphate dehydrogenase: Tola_1572.
3. 2-Oxo-3-hydroxy-4-phosphobutanoate <=> O-Phospho-4-hydroxy-L-threonine. O-Phospho-4-hydroxy-L-threonine + 2-Oxoglutarate <=> 2-Oxo-3-hydroxy-4-phosphobutanoate + L-Glutamate (R05085, EC 2.6.1.52). Catalysed by phosphoserine aminotransferase: Tola_1364.
4. O-Phospho-4-hydroxy-L-threonine => 2-Amino-3-oxo-4-phosphonooxybutyrate. O-Phospho-4-hydroxy-L-threonine + NAD+ <=> 2-Amino-3-oxo-4-phosphonooxybutyrate + NADH + H+ (R05681, EC 1.1.1.262). Catalysed by 4-hydroxythreonine-4-phosphate dehydrogenase: Tola_2369.
5. 2-Amino-3-oxo-4-phosphonooxybutyrate => 3-Amino-2-oxopropyl phosphate. 2-Amino-3-oxo-4-phosphonooxybutyrate <=> 3-Amino-2-oxopropyl phosphate + CO2 (R07406, EC 1.1.1.262). Catalysed by 4-hydroxythreonine-4-phosphate dehydrogenase: Tola_2369.
6. 3-Amino-2-oxopropyl phosphate => Pyridoxine phosphate. 3-Amino-2-oxopropyl phosphate + 1-Deoxy-D-xylulose 5-phosphate <=> Pyridoxine phosphate + Orthophosphate + 2 H2O (R05838, EC 2.6.99.2). Catalysed by pyridoxine 5-phosphate synthase: Tola_0852.
7. Pyridoxine phosphate => Pyridoxal phosphate. Pyridoxine phosphate + Oxygen <=> Hydrogen peroxide + Pyridoxal phosphate (R00278, EC 1.4.3.5). Catalysed by pyridoxamine 5'-phosphate oxidase: Tola_0601.

Further reactions
* O-Phospho-4-hydroxy-L-threonine => 4-Hydroxy-L-threonine. O-Phospho-4-hydroxy-L-threonine + H2O <=> 4-Hydroxy-L-threonine + Orthophosphate (R05086, EC 4.2.3.1). Catalysed by threonine synthase: Tola_0623.
* Pyridoxine <=> Pyridoxal. Pyridoxine + Oxygen <=> Pyridoxal + Hydrogen peroxide (R01711, EC 1.4.3.5). Catalysed by pyridoxamine 5'-phosphate oxidase: Tola_0601.
* Pyridoxamine phosphate => Pyridoxal phosphate. Pyridoxamine phosphate + H2O + Oxygen <=> Pyridoxal phosphate + Ammonia + Hydrogen peroxide (R00277, EC 1.4.3.5). Catalysed by pyridoxamine 5'-phosphate oxidase: Tola_0601.
* Pyridoxamine <=> Pyridoxal. Pyridoxamine + H2O + Oxygen <=> Pyridoxal + Ammonia + Hydrogen peroxide (R01710, EC 1.4.3.5). Catalysed by pyridoxamine 5'-phosphate oxidase: Tola_0601.

Modules complete in this genome
* Pyridoxal phosphate biosynthesis, erythrose-4P => pyridoxal-P (M00124)
